AGORA2 Bacillus rubiinfantis mt2: Pyrimidine catabolism
Organism: Bacillus rubiinfantis mt2
19 reactions and 10 genes.

1. Cytosine Deaminase (CSND), EC 3.5.4.1
   cytosine + H2O + H+ -> Ammonium + uracil  (cytosol)
   Genes: BN1069_RS10725 or BN1069_RS03860

2. Pyrimidine-Nucleoside Phosphorylase (Uracil) (PYNP2r), EC 2.4.2.2, 2.4.2.3
   phosphate + Uridine <-> alpha-D-Ribose 1-phosphate + uracil  (cytosol)
   Genes: BN1069_RS08875

3. pyrimidine nucleoside phosphorylase cytosine (PYNP1r), EC 2.4.2.2
   cytosine + alpha-D-Ribose 1-phosphate <-> Cytidine + phosphate  (cytosol)
   Genes: BN1069_RS08875

4. Cytidine Deaminase (CYTD), EC 3.5.4.5
   Cytidine + H2O + H+ -> Ammonium + Uridine  (cytosol)
   Genes: BN1069_RS16500

5. DCMP Deaminase (DCMPDA), EC 3.5.4.12
   dCMP + H2O + H+ <-> dUMP + Ammonium  (cytosol)
   Genes: BN1069_RS07850

6. 5-Nucleotidase (dUMP) (NTD1), EC 3.1.3.5, 3.1.3.89
   dUMP + H2O -> Deoxyuridine + phosphate  (cytosol)
   Genes: BN1069_RS02870

7. Dihydropyrimidinase (5, 6-Dihydrouracil) (DHPM1), EC 3.5.2.2
   5,6-dihydrouracil + H2O -> N-carbamoyl-beta-alaninate + H+  (cytosol)
   Genes: BN1069_RS03260

8. B-Ureidopropionase (UPPN), EC 3.5.1.6
   N-carbamoyl-beta-alaninate + H2O + 2 H+ -> beta-alanine + CO2 + Ammonium  (cytosol)
   Genes: BN1069_RS05975

9. Dihydropyrimidinase (Dihydrothymine) (DHPM2), EC 3.5.2.2
   5,6-dihydrothymine + H2O -> 3-Ureidoisobutyrate + H+  (cytosol)
   Genes: BN1069_RS03260

10. Beta-Ureidopropionase (D-3-Amino-Isobutanoate Forming) (BUP2)
   3-Ureidoisobutyrate + H2O + 2 H+ -> D-3-Amino-isobutanoate + CO2 + Ammonium  (cytosol)
   Genes: BN1069_RS05975

11. Dihydrothymin Dehydrogenase (NADP) (DURAD2), EC 1.3.1.2
   5,6-dihydrothymine + NADP+ <-> H+ + NADPH + Thymine  (cytosol)
   Genes: BN1069_RS18710

12. dihydrouracil dehydrogenase (NADP) irreversible (DURADi)
   5,6-dihydrouracil + NADP+ -> H+ + NADPH + uracil  (cytosol)
   Genes: BN1069_RS18710

13. DUTP Diphosphatase (DUTPDP), EC 3.6.1.-, 3.6.1.23, 3.6.1.9
   dUTP + H2O -> dUMP + H+ + Diphosphate  (cytosol)
   Genes: BN1069_RS07025

14. 5-Methylcytosine aminohydrolase (MCSNAH1r), EC 3.5.4.1
   5-Methylcytosine + H2O + H+ -> Ammonium + Thymine  (cytosol)
   Genes: BN1069_RS03860 or BN1069_RS10725

15. 5-Nucleotidase (UMP) (NTD2), EC 3.1.3.5
   H2O + UMP -> phosphate + Uridine  (cytosol)
   Genes: BN1069_RS02870

16. 5-Nucleotidase (dCMP) (NTD3), EC 3.1.3.5, 3.1.3.89
   dCMP + H2O -> Deoxycytidine + phosphate  (cytosol)
   Genes: BN1069_RS02870

17. Deoxycytidine Deaminase (DCYTD), EC 3.5.4.5
   Deoxycytidine + H2O + H+ -> Deoxyuridine + Ammonium  (cytosol)
   Genes: BN1069_RS16500

18. 5-Nucleotidase (CMP) (NTD4), EC 3.1.3.5, 3.1.3.91
   CMP + H2O -> Cytidine + phosphate  (cytosol)
   Genes: BN1069_RS02870

19. 5-Nucleotidase (dTMP) (NTD5), EC 3.1.3.35, 3.1.3.5, 3.1.3.89
   dTMP + H2O -> phosphate + Thymidine  (cytosol)
   Genes: BN1069_RS02870